# Mismatch repair - Syntrophus buswellii
KEGG pathway sbus03430
Organism: Syntrophus buswellii (Prokaryotes > Bacteria > Thermodesulfobacteriota > Syntrophus)
Derived from the reference map by orthology, which does not show that the pathway is active here.
Only part of this genome's gene assignments is listed here.
Class: Genetic Information Processing > Replication and repair

DNA mismatch repair (MMR) is a highly conserved biological pathway that plays a key role in maintaining genomic stability. MMR corrects DNA mismatches generated during DNA replication, thereby preventing mutations from becoming permanent in dividing cells. MMR also suppresses homologous recombination and was recently shown to play a role in DNA damage signaling. Defects in MMR are associated with genome-wide instability, predisposition to certain types of cancer including HNPCC, resistance to certain chemotherapeutic agents, and abnormalities in meiosis and sterility in mammalian systems. The Escherichia coli MMR pathway has been extensively studied and is well characterized. In E. coli, the mismatch-activated MutS-MutL-ATP complex licenses MutH to incise the nearest unmethylated GATC sequence. UvrD and an exonuclease generate a gap. This gap is filled by pol III and DNA ligase. The GATC sites are then methylated by Dam. Several human MMR proteins have been identified based on their homology to E. coli MMR proteins. These include human homologs of MutS and MutL. Although E. coli MutS and MutL proteins are homodimers, human MutS and MutL homologs are heterodimers. The role of hemimethylated dGATC sites as a signal for strand discrimination is not conserved from E. coli to human. Human MMR is presumed to be nick-directed in vivo, and is thought to discriminate daughter and template strands using a strand-specific nick.

Genes
  dnaN (ACJ77P_00010): DNA polymerase III subunit beta [K02338; EC 2.7.7.7]
  holB (ACJ77P_06845): DNA polymerase III subunit delta' [K02341; EC 2.7.7.7]
  dnaX (ACJ77P_00445): DNA polymerase III subunit gamma/tau [K02343; EC 2.7.7.7]
  mutS (ACJ77P_09435): DNA mismatch repair protein MutS [K03555]
  mutL (ACJ77P_03760): DNA mismatch repair protein MutL [K03572]
  xseA (ACJ77P_06895): exodeoxyribonuclease VII large subunit [K03601; EC 3.1.11.6]
  recJ (ACJ77P_08380): single-stranded-DNA-specific exonuclease [K07462; EC 3.1.-.-]
